Glycolysis in Paracellulophaga tyrosinoxydans

Class: Carbohydrate degradation. Proteins placed by automatic annotation (unreviewed entries).

Sub-pathway: D-glyceraldehyde 3-phosphate and glycerone phosphate from D-glucose
Step 2 of 4: glucose-6-phosphate isomerase (EC 5.3.1.9). Genes: pgi (SAMN05660703_1104, A0A1W1Z3W7)
  alpha-D-glucose 6-phosphate = beta-D-fructose 6-phosphate [RHEA:11816]
Step 3 of 4: diphosphate--fructose-6-phosphate 1-phosphotransferase (EC 2.7.1.90). Genes: SAMN05660703_2576 (A0A1W2BPT5)
  beta-D-fructose 6-phosphate + diphosphate = beta-D-fructose 1,6-bisphosphate + phosphate + H(+) [RHEA:13613]
Step 3 of 4: 6-phosphofructokinase (EC 2.7.1.11). Genes: pfkA (SAMN05660703_1771, A0A1W2A4C5)
  beta-D-fructose 6-phosphate + ATP = beta-D-fructose 1,6-bisphosphate + ADP + H(+) [RHEA:16109]
Step 4 of 4: fructose-bisphosphate aldolase (EC 4.1.2.13). Genes: SAMN05660703_0146 (A0A1W1Y912)
  beta-D-fructose 1,6-bisphosphate = D-glyceraldehyde 3-phosphate + dihydroxyacetone phosphate [RHEA:14729]

Sub-pathway: D-glyceraldehyde 3-phosphate from glycerone phosphate
Step 1 of 1: triose-phosphate isomerase (EC 5.3.1.1). Genes: tpiA (SAMN05660703_2080, A0A1W2ANC1)
  D-glyceraldehyde 3-phosphate = dihydroxyacetone phosphate [RHEA:18585]

Sub-pathway: pyruvate from D-glyceraldehyde 3-phosphate
Step 2 of 5: phosphoglycerate kinase (EC 2.7.2.3). Genes: pgk (SAMN05660703_0825, A0A1W1YT81)
  (2R)-3-phosphoglycerate + ATP = (2R)-3-phospho-glyceroyl phosphate + ADP [RHEA:14801]
Step 3 of 5: phosphoglycerate mutase (2,3-diphosphoglycerate-dependent) (EC 5.4.2.11); phosphoglycerate mutase (2,3-diphosphoglycerate-independent) (EC 5.4.2.12). Genes: gpmI (SAMN05660703_0120, A0A1W1Y874)
  (2R)-2-phosphoglycerate = (2R)-3-phosphoglycerate [RHEA:15901]
Step 4 of 5: phosphopyruvate hydratase (EC 4.2.1.11). Genes: eno (SAMN05660703_2197, A0A1W2ASB5)
  (2R)-2-phosphoglycerate = phosphoenolpyruvate + H2O [RHEA:10164]
Step 5 of 5: pyruvate kinase (EC 2.7.1.40). Genes: SAMN05660703_1024 (A0A1W1Z1W1)
  pyruvate + ATP = phosphoenolpyruvate + ADP + H(+) [RHEA:18157]
